Pathway: Pyrimidine metabolism - Pseudoalteromonas shioyasakiensis
KEGG pathway psho00240
Organism: Pseudoalteromonas shioyasakiensis (Prokaryotes > Bacteria > other Gammaproteobacteria > Pseudoalteromonas)
The steps and any description are KEGG's general ones. This genome's genes are matched to them by orthology.
Class: Metabolism > Nucleotide metabolism

De novo pyrimidine biosynthesis, glutamine (+ PRPP) => UMP (module M00051, partly present):
1. L-Glutamine => Carbamoyl phosphate. 2 ATP + L-Glutamine + HCO3- + H2O <=> 2 ADP + Orthophosphate + L-Glutamate + Carbamoyl phosphate (R00575, EC 6.3.5.5). Catalysed by carbamoyl-phosphate synthase small subunit: carA (KQ246_06800).
2. Carbamoyl phosphate => N-Carbamoyl-L-aspartate. Carbamoyl phosphate + L-Aspartate <=> Orthophosphate + N-Carbamoyl-L-aspartate (R01397, EC 2.1.3.2). Catalysed by aspartate carbamoyltransferase catalytic subunit: KQ246_01190.
3. N-Carbamoyl-L-aspartate <=> (S)-Dihydroorotate. (S)-Dihydroorotate + H2O <=> N-Carbamoyl-L-aspartate (R01993, EC 3.5.2.3). Catalysed by dihydroorotase: KQ246_19270, pyrC (KQ246_07410).
4. (S)-Dihydroorotate <=> Orotate. (S)-Dihydroorotate + Quinone <=> Orotate + Hydroquinone (R01868, EC 1.3.5.2). Catalysed by dihydroorotate dehydrogenase: pyrD (KQ246_06110).
5. Orotate + 5-Phospho-alpha-D-ribose 1-diphosphate <=> Orotidine 5'-phosphate. Orotidine 5'-phosphate + Diphosphate <=> Orotate + 5-Phospho-alpha-D-ribose 1-diphosphate (R01870, EC 2.4.2.10). Catalysed by orotate phosphoribosyltransferase: pyrE (KQ246_17235).
6. Orotidine 5'-phosphate => UMP. Orotidine 5'-phosphate <=> UMP + CO2 (R00965, EC 4.1.1.23). Catalysed by orotidine-5'-phosphate decarboxylase: pyrF (KQ246_05895).

Further reactions:
UDP => dUDP. dUDP + Thioredoxin disulfide + H2O <=> Thioredoxin + UDP (R02018, EC 1.17.4.1). Catalysed by ribonucleoside-diphosphate reductase alpha chain: nrdA (KQ246_05950); ribonucleoside-diphosphate reductase beta chain: nrdB (KQ246_05955).
dUMP => dTMP. dUMP + 5,10-Methylenetetrahydrofolate <=> Dihydrofolate + dTMP (R02101, EC 2.1.1.45). Catalysed by thymidylate synthase: KQ246_01660.
UMP <=> UDP. ATP + UMP <=> ADP + UDP (R00158, EC 2.7.4.22). Catalysed by uridylate kinase: pyrH (KQ246_08775).
Uracil => UMP. UMP + Diphosphate <=> Uracil + 5-Phospho-alpha-D-ribose 1-diphosphate (R00966, EC 2.4.2.9). Catalysed by uracil phosphoribosyltransferase: upp (KQ246_20835).
UMP => Uridine. UMP + H2O <=> Uridine + Orthophosphate (R00963, EC 3.1.3.5, 3.1.3.-). Catalysed by 5'/3'-nucleotidase: surE (KQ246_10895); pyrimidine 5'-nucleotidase: yjjG (KQ246_11845); 5'-nucleotidase / UDP-sugar diphosphatase: ushA (KQ246_18750), KQ246_02740.
Uridine => UMP. ATP + Uridine <=> ADP + UMP (R00964, EC 2.7.1.48). Catalysed by uridine kinase: udk (KQ246_19350).
UMP => Uracil. UMP + H2O <=> Uracil + D-Ribose 5-phosphate (R12955, EC 3.2.2.10). Catalysed by pyrimidine/purine-5'-nucleotide nucleosidase: ppnN (KQ246_17660).
Uridine => UMP. UTP + Uridine <=> UDP + UMP (R00967). Catalysed by uridine kinase: udk.
Uridine => UMP. GTP + Uridine <=> GDP + UMP (R00968, EC 2.7.1.48). Catalysed by uridine kinase: udk.
Uridine => UMP. ITP + Uridine <=> IDP + UMP (R00970). Catalysed by uridine kinase: udk.
Uridine <=> Uracil. Uridine + Orthophosphate <=> Uracil + alpha-D-Ribose 1-phosphate (R01876, EC 2.4.2.2, 2.4.2.3). Catalysed by uridine phosphorylase: udp (KQ246_18605); purine/pyrimidine-nucleoside phosphorylase: KQ246_10955.
Uridine => UMP. dGTP + Uridine <=> dGDP + UMP (R01880). Catalysed by uridine kinase: udk.
Uridine => UMP. dTTP + Uridine <=> dTDP + UMP (R02097). Catalysed by uridine kinase: udk.
Uridine => UMP. dCTP + Uridine <=> dCDP + UMP (R02327). Catalysed by uridine kinase: udk.
Uridine => UMP. dUTP + Uridine <=> dUDP + UMP (R02332). Catalysed by uridine kinase: udk.
dUMP => Deoxyuridine. dUMP + H2O <=> Deoxyuridine + Orthophosphate (R02102, EC 3.1.3.5, 3.1.3.-). Catalysed by 5'/3'-nucleotidase: surE; pyrimidine 5'-nucleotidase: yjjG; 5'-nucleotidase / UDP-sugar diphosphatase: ushA, KQ246_02740.
Deoxyuridine => dUMP. ATP + Deoxyuridine <=> ADP + dUMP (R02099, EC 2.7.1.21). Catalysed by thymidine kinase: KQ246_18270.
Deoxyuridine <=> Uracil. Deoxyuridine + Orthophosphate <=> Uracil + 2-Deoxy-D-ribose 1-phosphate (R02484, EC 2.4.2.3). Catalysed by uridine phosphorylase: udp.
dTMP => Thymidine. dTMP + H2O <=> Thymidine + Orthophosphate (R01569, EC 3.1.3.5, 3.1.3.-). Catalysed by 5'/3'-nucleotidase: surE; pyrimidine 5'-nucleotidase: yjjG; 5'-nucleotidase / UDP-sugar diphosphatase: ushA, KQ246_02740.
Thymidine => dTMP. ATP + Thymidine <=> ADP + dTMP (R01567, EC 2.7.1.21). Catalysed by thymidine kinase: KQ246_18270.
dTMP => Thymine. dTMP + H2O <=> Thymine + 2-Deoxy-D-ribose 1-phosphate (R12956, EC 3.2.2.10). Catalysed by pyrimidine/purine-5'-nucleotide nucleosidase: ppnN.
Thymidine <=> Thymine + 2-Deoxy-D-ribose 1-phosphate. Thymidine + Orthophosphate <=> Thymine + 2-Deoxy-D-ribose 1-phosphate (R01570, EC 2.4.2.2). Catalysed by purine/pyrimidine-nucleoside phosphorylase: KQ246_10955.
dTTP => dTMP. dTTP + H2O <=> dTMP + Diphosphate (R11323, EC 3.6.1.9, 3.6.1.-). Catalysed by nucleoside triphosphate diphosphatase: mazG (KQ246_01620); nucleoside triphosphate pyrophosphatase: KQ246_16870.
UTP => UMP. UTP + H2O <=> UMP + Diphosphate (R00662, EC 3.6.1.9, 3.6.1.-). Catalysed by nucleoside triphosphate diphosphatase: mazG; nucleoside triphosphate pyrophosphatase: KQ246_16870; UTP pyrophosphatase: KQ246_07540.
CTP => CMP. CTP + H2O <=> CMP + Diphosphate (R00515, EC 3.6.1.9, 3.6.1.-). Catalysed by nucleoside triphosphate diphosphatase: mazG; nucleoside triphosphate pyrophosphatase: KQ246_16870.
CMP => Cytosine. CMP + H2O <=> Cytosine + D-Ribose 5-phosphate (R00510, EC 3.2.2.10). Catalysed by pyrimidine/purine-5'-nucleotide nucleosidase: ppnN.
Cytosine <=> Cytidine. Cytidine + Orthophosphate <=> Cytosine + alpha-D-Ribose 1-phosphate (R02296, EC 2.4.2.2). Catalysed by purine/pyrimidine-nucleoside phosphorylase: KQ246_10955.
Cytidine => CMP. ATP + Cytidine <=> ADP + CMP (R00513, EC 2.7.1.48). Catalysed by uridine kinase: udk.
CMP => Cytidine. CMP + H2O <=> Cytidine + Orthophosphate (R00511, EC 3.1.3.5, 3.1.3.-). Catalysed by 5'/3'-nucleotidase: surE; pyrimidine 5'-nucleotidase: yjjG; 5'-nucleotidase / UDP-sugar diphosphatase: ushA, KQ246_02740.
Cytidine => CMP. UTP + Cytidine <=> UDP + CMP (R00516). Catalysed by uridine kinase: udk.
CMP <=> CDP. ATP + CMP <=> ADP + CDP (R00512, EC 2.7.4.25). Catalysed by CMP/dCMP kinase: cmk (KQ246_05920).
CDP => dCDP. dCDP + Thioredoxin disulfide + H2O <=> Thioredoxin + CDP (R02024, EC 1.17.4.1). Catalysed by ribonucleoside-diphosphate reductase alpha chain: nrdA; ribonucleoside-diphosphate reductase beta chain: nrdB.
dCMP => Deoxycytidine. dCMP + H2O <=> Deoxycytidine + Orthophosphate (R01664, EC 3.1.3.5, 3.1.3.-). Catalysed by 5'/3'-nucleotidase: surE; pyrimidine 5'-nucleotidase: yjjG; 5'-nucleotidase / UDP-sugar diphosphatase: ushA, KQ246_02740.
dCMP <=> dCDP. ATP + dCMP <=> ADP + dCDP (R01665, EC 2.7.4.25). Catalysed by CMP/dCMP kinase: cmk.
Deoxycytidine => Deoxyuridine. Deoxycytidine + H2O <=> Deoxyuridine + Ammonia (R02485, EC 3.5.4.5). Catalysed by cytidine deaminase: cdd (KQ246_18600).
dCTP => dUTP. dCTP + H2O <=> dUTP + Ammonia (R02325, EC 3.5.4.13). Catalysed by dCTP deaminase: dcd (KQ246_04115).
Cytidine => CMP. GTP + Cytidine <=> GDP + CMP (R00517, EC 2.7.1.48). Catalysed by uridine kinase: udk.
Cytidine => CMP. dATP + Cytidine <=> dADP + CMP (R01548). Catalysed by uridine kinase: udk.
Cytidine => Uridine. Cytidine + H2O <=> Uridine + Ammonia (R01878, EC 3.5.4.5). Catalysed by cytidine deaminase: cdd.
Cytidine => CMP. dGTP + Cytidine <=> dGDP + CMP (R02091). Catalysed by uridine kinase: udk.
Cytidine => CMP. dCTP + Cytidine <=> dCDP + CMP (R02371). Catalysed by uridine kinase: udk.
Cytidine => CMP. dUTP + Cytidine <=> dUDP + CMP (R02372). Catalysed by uridine kinase: udk.
3'-UMP => Uridine. 3'-UMP + H2O <=> Uridine + Orthophosphate (R01877, EC 3.1.3.6). Catalysed by 5'/3'-nucleotidase: surE.
3'-CMP => Cytidine. 3'-CMP + H2O <=> Cytidine + Orthophosphate (R02370, EC 3.1.3.6). Catalysed by 5'/3'-nucleotidase: surE.

Compounds on the reference map, across all species:
UDP; DNA; RNA; CMP; CTP; L-Glutamine; UTP; Urea; beta-Alanine; UMP; Uracil; CDP; 5-Phospho-alpha-D-ribose 1-diphosphate; Carbamoyl phosphate; Thymine; Thymidine; 3-Oxopropanoate; dCMP; Orotate; Uridine; (S)-Dihydroorotate; dTDP; dTMP; dUMP; Cytosine; Malonate; 5,6-Dihydrouracil; N-Carbamoyl-L-aspartate; dCTP; dTTP; dUTP; Cytidine; Deoxyuridine; 2-Deoxy-D-ribose 1-phosphate; dCDP; Barbiturate; Deoxycytidine; 3',5'-Cyclic CMP; 3-Hydroxypropanoate; Orotidine 5'-phosphate; Pseudouridine 5'-phosphate; (R)-3-Amino-2-methylpropanoate; dUDP; 3'-UMP; Carbamate; Pseudouridine; Methylmalonate; 2',3'-Cyclic CMP; 2',3'-Cyclic UMP; 5-Methylcytosine; 3-Ureidopropionate; 5-Hydroxymethyldeoxycytidylate; 5-Methylbarbiturate; 3'-CMP; P1,P4-Bis(5'-uridyl) tetraphosphate; 2'-Deoxy-5-hydroxymethylcytidine-5'-diphosphate; 2'-Deoxy-5-hydroxymethylcytidine-5'-triphosphate; 3-Oxo-3-ureidopropanoate; (Z)-3-Ureidoacrylate peracid; (Z)-3-Peroxyaminoacrylate; Aminoacrylate; Ureidoacrylate; 3-Oxo-3-ureidoisobutyrate; (R)-5,6-Dihydrothymine; (R)-3-Ureidoisobutyrate; 3',5'-Cyclic UMP

Related pathways:
Pentose phosphate pathway; Arginine biosynthesis; Alanine, aspartate and glutamate metabolism; Valine, leucine and isoleucine degradation; beta-Alanine metabolism
